Protein lipoylation via endogenous pathway in Drosophila mojavensis

Class: Protein modification. Proteins placed by automatic annotation (unreviewed entries).

Sub-pathway: protein N(6)-(lipoyl)lysine from octanoyl-[acyl-carrier-protein]
Step 1 of 2: lipoyl(octanoyl) transferase (EC 2.3.1.181). Genes: Dmoj\GI22071 (Dmoj_GI22071, B4KA46)
  octanoyl-[ACP] + L-lysyl-[protein] = N(6)-octanoyl-L-lysyl-[protein] + holo-[ACP] + H(+) [RHEA:17665]
